Organism: Saccharomonospora amisosensis. Proteins placed by automatic annotation (unreviewed entries).

Sub-pathway: D-glyceraldehyde 3-phosphate and beta-D-fructose 6-phosphate from D-ribose 5-phosphate and D-xylulose 5-phosphate (non-oxidative stage)
Step 2 of 3: transaldolase (EC 2.2.1.2). Genes: tal (FHU38_002080, A0A7X5UPD4)
  D-sedoheptulose 7-phosphate + D-glyceraldehyde 3-phosphate = D-erythrose 4-phosphate + beta-D-fructose 6-phosphate [RHEA:17053]

Sub-pathway: D-ribulose 5-phosphate from D-glucose 6-phosphate (oxidative stage)
Step 1 of 3: glucose-6-phosphate dehydrogenase (NADP(+)) (EC 1.1.1.49); glucose-6-phosphate dehydrogenase [NAD(P)(+)] (EC 1.1.1.363). Genes: zwf (FHU38_002078, A0A7X5UPC0), zwf (FHU38_002258, A0A7X5UPN2)
  D-glucose 6-phosphate + NADP(+) = 6-phospho-D-glucono-1,5-lactone + NADPH + H(+) [RHEA:15841]
Step 2 of 3: 6-phosphogluconolactonase (EC 3.1.1.31). Genes: pgl (FHU38_002076, A0A7X5UPC5)
  6-phospho-D-glucono-1,5-lactone + H2O = 6-phospho-D-gluconate + H(+) [RHEA:12556]
Step 3 of 3: phosphogluconate dehydrogenase (NADP(+)-dependent, decarboxylating) (EC 1.1.1.44). Genes: FHU38_000326 (A0A7X5ULN8)
  6-phospho-D-gluconate + NADP(+) = D-ribulose 5-phosphate + CO2 + NADPH [RHEA:10116]

Pathway: pentose phosphate pathway (carbohydrate degradation) in Saccharomonospora amisosensis.
